UDP-alpha-D-glucuronate biosynthesis in Micromonospora inyonensis

Class: Nucleotide-sugar biosynthesis. Proteins placed by automatic annotation (unreviewed entries).

Sub-pathway: UDP-alpha-D-glucuronate from UDP-alpha-D-glucose
Step 1 of 1: UDP-glucose 6-dehydrogenase (EC 1.1.1.22). Genes: GA0074694_2580 (A0A1C6RPZ7)
  UDP-alpha-D-glucose + 2 NAD(+) + H2O = UDP-alpha-D-glucuronate + 2 NADH + 3 H(+) [RHEA:23596]
